A KEGG organism pathway
Organism: Methanogenic archaeon ISO4-H5 (Prokaryotes > Archaea > Thermoplasmatota > unclassified Thermoplasmata)
The steps and any description are KEGG's general ones. This genome's genes are matched to them by orthology.

## Reaction sequence 1 (genes listed for only part of it)
Step 1: Sedoheptulose 7-phosphate <=> D-glycero-alpha-D-manno-Heptose 7-phosphate (R09769, EC 5.3.1.28). Catalysed by D-sedoheptulose 7-phosphate isomerase: AR505_1754.
Step 2: D-glycero-alpha-D-manno-Heptose 7-phosphate => D-glycero-alpha-D-manno-Heptose 1,7-bisphosphate. D-glycero-alpha-D-manno-Heptose 7-phosphate + ATP <=> D-glycero-alpha-D-manno-Heptose 1,7-bisphosphate + ADP (R09770, EC 2.7.1.168). Catalysed by D-glycero-alpha-D-manno-heptose-7-phosphate kinase: AR505_1771.
Step 3: D-glycero-alpha-D-manno-Heptose 1,7-bisphosphate => D-glycero-alpha-D-manno-Heptose 1-phosphate. D-glycero-alpha-D-manno-Heptose 1,7-bisphosphate + H2O <=> D-glycero-alpha-D-manno-Heptose 1-phosphate + Orthophosphate (R09771, EC 3.1.3.83). Catalysed by D-glycero-D-manno-heptose 1,7-bisphosphate phosphatase: AR505_1770.
Step 4: D-glycero-alpha-D-manno-Heptose 1-phosphate => GDP-D-glycero-alpha-D-manno-heptose. Reaction R09772. No gene is listed for this step.

## Reaction sequence 2 (genes listed for only part of it)
Step 1: D-Glucose 1-phosphate <=> CDP-glucose. CTP + D-Glucose 1-phosphate <=> Diphosphate + CDP-glucose (R00956, EC 2.7.7.33). Catalysed by glucose-1-phosphate cytidylyltransferase: AR505_0549.
Step 2: CDP-glucose => CDP-4-dehydro-6-deoxy-D-glucose. CDP-glucose <=> CDP-4-dehydro-6-deoxy-D-glucose + H2O (R02426, EC 4.2.1.45). Catalysed by CDP-glucose 4,6-dehydratase: AR505_0543.
Step 3: CDP-4-dehydro-6-deoxy-D-glucose => CDP-4-dehydro-3,6-dideoxy-D-glucose. Reaction R03391 or R03392. No gene is listed for this step.
Step 4: CDP-4-dehydro-3,6-dideoxy-D-glucose => CDP-abequose. Reaction R08711. No gene is listed for this step.

## Reaction sequence 3 (genes listed for only part of it)
Step 1: D-Glucose 1-phosphate => dTDP-glucose. dTTP + D-Glucose 1-phosphate <=> Diphosphate + dTDP-glucose (R02328, EC 2.7.7.24). Catalysed by glucose-1-phosphate thymidylyltransferase: AR505_0552.
Step 2: dTDP-glucose => dTDP-4-oxo-6-deoxy-D-glucose. Reaction R06513. No gene is listed for this step.
Step 3: dTDP-4-oxo-6-deoxy-D-glucose <=> dTDP-4-dehydro-beta-L-rhamnose (R06514, EC 5.1.3.13). Catalysed by dTDP-4-dehydrorhamnose 3,5-epimerase: AR505_0554.
Step 4: dTDP-4-dehydro-beta-L-rhamnose => dTDP-6-deoxy-beta-L-talose. Reaction R10190 or R02776. No gene is listed for this step.

## Further reactions
Sedoheptulose 7-phosphate <=> D-glycero-beta-D-manno-Heptose 7-phosphate (R05645, EC 5.3.1.28). Catalysed by D-sedoheptulose 7-phosphate isomerase: AR505_1754.
D-glycero-beta-D-manno-Heptose 1,7-bisphosphate => D-glycero-beta-D-manno-Heptose 1-phosphate. D-glycero-beta-D-manno-Heptose 1,7-bisphosphate + H2O <=> D-glycero-beta-D-manno-Heptose 1-phosphate + Orthophosphate (R05647, EC 3.1.3.82). Catalysed by D-glycero-D-manno-heptose 1,7-bisphosphate phosphatase: AR505_1770.
D-Mannose 1-phosphate <=> GDP-mannose. GTP + D-Mannose 1-phosphate <=> Diphosphate + GDP-mannose (R00885, EC 2.7.7.13). Catalysed by mannose-1-phosphate guanylyltransferase: AR505_1772.

Name of this pathway: O-Antigen nucleotide sugar biosynthesis - Methanogenic archaeon ISO4-H5
KEGG pathway marc00541
Class: Metabolism > Glycan biosynthesis and metabolism
